(S)-3-hydroxy-3-methylglutaryl-CoA degradation in Pseudomonas berkeleyensis

Class: Metabolic intermediate metabolism. Proteins placed by automatic annotation (unreviewed entries).

Sub-pathway: acetoacetate from (S)-3-hydroxy-3-methylglutaryl-CoA
Step 1 of 1: hydroxymethylglutaryl-CoA lyase (EC 4.1.3.4). Genes: HS968_14695 (A0A7G5DHS2)
  (3S)-3-hydroxy-3-methylglutaryl-CoA = acetoacetate + acetyl-CoA [RHEA:24404]
